Organism: Utricularia gibba
Source: MapMan bin assignment (PLAZA 5.0)

Lysine acetyltransferase (1):
unitig_27.g24893

MapMan bin: Photosynthesis > photophosphorylation > photosystem II > photosynthetic acclimation > regulatory acetylation
Identifier: 1.1.1.5.2
Parent bin: Photosynthesis > photophosphorylation > photosystem II > photosynthetic acclimation
Child terms with annotated genes: Photosynthesis > photophosphorylation > photosystem II > photosynthetic acclimation > regulatory acetylation > lysine acetyltransferase (NSI) (1)
